# D-Amino acid metabolism - Peptoniphilus genitalis
KEGG pathway pgk00470
Organism: Peptoniphilus genitalis (Prokaryotes > Bacteria > other Bacillota > Peptoniphilus)
The steps and any description are KEGG's general ones. This genome's genes are matched to them by orthology.
Only part of this genome's gene assignments is listed here.
Class: Metabolism > Metabolism of other amino acids

## Reactions
- L-Alanine <=> D-Alanine (R00401, EC 5.1.1.1). Catalysed by alanine racemase: alr (M9426_08110).
- D-Glutamine => D-Glutamate. D-Glutamine + H2O <=> D-Glutamate + Ammonia (R01579, EC 3.5.1.2). Catalysed by glutaminase: glsA (M9426_02450), glsA (M9426_04770), glsA (M9426_04990).
- D-Glutamate => UDP-N-acetylmuramoyl-L-alanyl-D-glutamate. ATP + UDP-N-acetylmuramoyl-L-alanine + D-Glutamate <=> ADP + Orthophosphate + UDP-N-acetylmuramoyl-L-alanyl-D-glutamate (R02783, EC 6.3.2.9). Catalysed by UDP-N-acetylmuramoylalanine--D-glutamate ligase: murD (M9426_08375).
- L-Glutamate <=> D-Glutamate (R00260, EC 5.1.1.3). Catalysed by glutamate racemase: murI (M9426_06665).
